Glutathione metabolism in Kaistia soli DSM 19436

Class: Sulfur metabolism. Proteins placed by automatic annotation (unreviewed entries).

Member: glutathione gamma-glutamate hydrolase (EC 3.4.19.13); gamma-glutamyltransferase (EC 2.3.2.2). Genes: SAMN02745157_3760 (A0A1M5I5U5)
  an S-substituted glutathione + H2O = an S-substituted L-cysteinylglycine + L-glutamate [RHEA:59468]
  an N-terminal (5-L-glutamyl)-[peptide] + an alpha-amino acid = 5-L-glutamyl amino acid + an N-terminal L-alpha-aminoacyl-[peptide] [RHEA:23904]
  glutathione + H2O = L-cysteinylglycine + L-glutamate [RHEA:28807]
